Organism: Streptococcus minor. Proteins placed by automatic annotation (unreviewed entries).

Member: UDP-N-acetylglucosamine diphosphorylase (EC 2.7.7.23); glucosamine-1-phosphate N-acetyltransferase (EC 2.3.1.157). Genes: glmU (EII38_07410, A0A3P1VCL6)
  N-acetyl-alpha-D-glucosamine 1-phosphate + UTP + H(+) = UDP-N-acetyl-alpha-D-glucosamine + diphosphate [RHEA:13509]
  alpha-D-glucosamine 1-phosphate + acetyl-CoA = N-acetyl-alpha-D-glucosamine 1-phosphate + CoA + H(+) [RHEA:13725]

Pathway: LPS lipid A biosynthesis (bacterial outer membrane biogenesis) in Streptococcus minor.
